L-proline degradation into L-glutamate in Cryptosporangium phraense

Class: Amino-acid degradation. Proteins placed by automatic annotation (unreviewed entries).

Sub-pathway: L-glutamate from L-proline
Step 1 of 2: proline dehydrogenase (EC 1.5.5.2). Genes: FL583_37870 (A0A545AEU8)
  L-proline + a quinone = (S)-1-pyrroline-5-carboxylate + a quinol + H(+) [RHEA:23784]
Step 2 of 2: L-glutamate gamma-semialdehyde dehydrogenase (EC 1.2.1.88). Genes: pruA (FL583_22850, A0A545ANM1)
  L-glutamate 5-semialdehyde + NAD(+) + H2O = L-glutamate + NADH + 2 H(+) [RHEA:30235]
